Galactose metabolism - Alistipes dispar
KEGG pathway ada00052
Organism: Alistipes dispar (Prokaryotes > Bacteria > Bacteroidota > Alistipes)
The steps and any description are KEGG's general ones. This genome's genes are matched to them by orthology.
Class: Metabolism > Carbohydrate metabolism

UDP-Galf biosynthesis, UDP-Glc => UDP-Galf (module M01004, complete in this genome)
1. UDP-glucose <=> UDP-alpha-D-galactose (R00291, EC 5.1.3.2). Catalysed by UDP-glucose 4-epimerase: A5CPEGH6_11300.
2. UDP-alpha-D-galactose <=> UDP-alpha-D-galactofuranose (R00505, EC 5.4.99.9). Catalysed by UDP-galactopyranose mutase: glf (A5CPEGH6_04910), A5CPEGH6_13530.

Galactose degradation, Leloir pathway, galactose => alpha-D-glucose-1P (module M00632, partly present)
1. D-Galactose <=> alpha-D-Galactose (R10619, EC 5.1.3.3). Catalysed by aldose 1-epimerase: galM (A5CPEGH6_02930), A5CPEGH6_12850, A5CPEGH6_22030.
2. alpha-D-Galactose => alpha-D-Galactose 1-phosphate. ATP + alpha-D-Galactose <=> ADP + alpha-D-Galactose 1-phosphate (R01092, EC 2.7.1.6). Catalysed by galactokinase: A5CPEGH6_19230.
3. alpha-D-Galactose 1-phosphate + UDP-glucose <=> UDP-alpha-D-galactose + D-Glucose 1-phosphate. Reaction R00955. No gene is listed for this step.
4. UDP-alpha-D-galactose <=> UDP-glucose. Reaction R00291 (A5CPEGH6_11300), as in step 1 of module M01004.

Further reactions
  D-Tagatose 6-phosphate <=> D-Tagatose 1,6-bisphosphate. D-Tagatose 6-phosphate + ATP <=> D-Tagatose 1,6-bisphosphate + ADP (R03236, EC 2.7.1.11). Catalysed by 6-phosphofructokinase 1: pfkA (A5CPEGH6_16840); ATP-dependent phosphofructokinase / diphosphate-dependent phosphofructokinase: pfp (A5CPEGH6_20180).
  D-Tagatose 1,6-bisphosphate <=> Glycerone phosphate + D-Glyceraldehyde 3-phosphate (R01069, EC 4.1.2.40). Catalysed by tagatose 1,6-diphosphate aldolase GatY/KbaY: A5CPEGH6_15760.
  D-Tagatose 6-phosphate <=> D-Tagatose 1,6-bisphosphate. CTP + D-Tagatose 6-phosphate <=> CDP + D-Tagatose 1,6-bisphosphate (R03237, EC 2.7.1.11). Catalysed by 6-phosphofructokinase 1: pfkA.
  D-Tagatose 6-phosphate <=> D-Tagatose 1,6-bisphosphate. UTP + D-Tagatose 6-phosphate <=> UDP + D-Tagatose 1,6-bisphosphate (R03238, EC 2.7.1.11). Catalysed by 6-phosphofructokinase 1: pfkA.
  D-Tagatose 6-phosphate <=> D-Tagatose 1,6-bisphosphate. ITP + D-Tagatose 6-phosphate <=> IDP + D-Tagatose 1,6-bisphosphate (R03239, EC 2.7.1.11). Catalysed by 6-phosphofructokinase 1: pfkA.
  Lactose => alpha-D-Glucose + D-Galactose. Lactose + H2O <=> alpha-D-Glucose + D-Galactose (R01678, EC 3.2.1.23). Catalysed by beta-galactosidase: A5CPEGH6_06540, A5CPEGH6_13030, A5CPEGH6_17830, A5CPEGH6_18730, A5CPEGH6_19340, A5CPEGH6_23160.
  alpha-D-Glucose <=> alpha-D-Glucose 6-phosphate. ATP + alpha-D-Glucose <=> ADP + alpha-D-Glucose 6-phosphate (R01786, EC 2.7.1.2). Catalysed by glucokinase: A5CPEGH6_12810, A5CPEGH6_16550, A5CPEGH6_19330, glk (A5CPEGH6_20980).
  Galactan => D-Galactose. Galactan + H2O <=> D-Galactose + Galactan (R01105, EC 3.2.1.23). Catalysed by beta-galactosidase: A5CPEGH6_06540, A5CPEGH6_13030, A5CPEGH6_17830, A5CPEGH6_18730, A5CPEGH6_19340, A5CPEGH6_23160.
  alpha-D-Galactosyl-(1->3)-1D-myo-inositol <=> D-Galactose + myo-Inositol. alpha-D-Galactosyl-(1->3)-1D-myo-inositol + H2O <=> myo-Inositol + D-Galactose (R01194, EC 3.2.1.22). Catalysed by alpha-galactosidase: A5CPEGH6_11100, A5CPEGH6_12420, A5CPEGH6_15780.
  Raffinose => Sucrose. Raffinose + H2O <=> D-Galactose + Sucrose (R01103, EC 3.2.1.22). Catalysed by alpha-galactosidase: A5CPEGH6_11100, A5CPEGH6_12420, A5CPEGH6_15780.
  Sucrose => D-Glucose + D-Fructose. Sucrose + H2O <=> D-Fructose + D-Glucose (R00801, EC 3.2.1.20). Catalysed by alpha-glucosidase: A5CPEGH6_02890, A5CPEGH6_07010, A5CPEGH6_07190, aglA (A5CPEGH6_07210), A5CPEGH6_09850, A5CPEGH6_10730, A5CPEGH6_13610, A5CPEGH6_18440.
  Melibiose => D-Galactose + D-Glucose. Melibiose + H2O <=> D-Galactose + D-Glucose (R01101, EC 3.2.1.22). Catalysed by alpha-galactosidase: A5CPEGH6_11100, A5CPEGH6_12420, A5CPEGH6_15780.
  Stachyose => D-Galactose + Raffinose. Stachyose + H2O <=> Raffinose + D-Galactose (R03634, EC 3.2.1.22). Catalysed by alpha-galactosidase: A5CPEGH6_11100, A5CPEGH6_12420, A5CPEGH6_15780.
  D-Gal alpha 1->6D-Gal alpha 1->6D-Glucose => Melibiose + D-Galactose. D-Gal alpha 1->6D-Gal alpha 1->6D-Glucose + H2O <=> D-Galactose + Melibiose (R05549, EC 3.2.1.22). Catalysed by alpha-galactosidase: A5CPEGH6_11100, A5CPEGH6_12420, A5CPEGH6_15780.
  D-Glucose 1-phosphate <=> alpha-D-Glucose 6-phosphate (R00959, EC 5.4.2.2). Catalysed by phosphoglucomutase: A5CPEGH6_24140.
  3-beta-D-Galactosyl-sn-glycerol <=> Glycerol + D-Galactose. 3-beta-D-Galactosyl-sn-glycerol + H2O <=> D-Galactose + Glycerol (R01104, EC 3.2.1.22). Catalysed by alpha-galactosidase: A5CPEGH6_11100, A5CPEGH6_12420, A5CPEGH6_15780.
  Epimelibiose <=> D-Mannose + D-Galactose. Epimelibiose + H2O <=> D-Mannose + D-Galactose (R01329, EC 3.2.1.22). Catalysed by alpha-galactosidase: A5CPEGH6_11100, A5CPEGH6_12420, A5CPEGH6_15780.
  Melibiitol <=> D-Sorbitol + D-Galactose. Melibiitol + H2O <=> D-Sorbitol + D-Galactose (R02926, EC 3.2.1.22). Catalysed by alpha-galactosidase: A5CPEGH6_11100, A5CPEGH6_12420, A5CPEGH6_15780.
  D-Galactosamine 6-phosphate => D-Tagatose 6-phosphate. D-Galactosamine 6-phosphate + H2O <=> D-Tagatose 6-phosphate + Ammonia (R08365, EC 3.5.99.-). Catalysed by D-galactosamine 6-phosphate deaminase/isomerase: agaS (A5CPEGH6_15730).

Modules complete in this genome
  UDP-Galf biosynthesis, UDP-Glc => UDP-Galf (M01004)
